Acarbose and validamycin biosynthesis - Corynebacterium minutissimum
KEGG pathway cmin00525
Organism: Corynebacterium minutissimum (Prokaryotes > Bacteria > Actinomycetota > Corynebacterium)
The steps and any description are KEGG's general ones. This genome's genes are matched to them by orthology.
Class: Metabolism > Biosynthesis of other secondary metabolites

Reactions:
- D-Glucose 1-phosphate => dTDP-glucose. dTTP + D-Glucose 1-phosphate <=> Diphosphate + dTDP-glucose (R02328, EC 2.7.7.24). Catalysed by glucose-1-phosphate thymidylyltransferase: rmlA (NCTC10288_02279).
- dTDP-glucose => dTDP-4-oxo-6-deoxy-D-glucose. dTDP-glucose <=> dTDP-4-oxo-6-deoxy-D-glucose + H2O (R06513, EC 4.2.1.46). Catalysed by dTDP-glucose 4,6-dehydratase: rmlB (NCTC10288_02277).
